# LRRC47
Organism: Homo sapiens

Predicted complexes listed under this subunit:
LRRC47, PLBD2 [hu.MAP2]
SERF2, LRRC47, ECT2 [hu.MAP]